Secondary metabolism > terpenoids > carotenoid biosynthesis > apocarotenoids > zaxinone synthase (ZAS)
Oryza sativa Kitaake, MapMan bin assignment (PLAZA 5.0)

Identifier: 9.1.6.3.3
Parent bin: Secondary metabolism > terpenoids > carotenoid biosynthesis > apocarotenoids

Genes assigned to this bin (4):
OsKitaake08g133400, OsKitaake08g133600, OsKitaake09g051900, OsKitaake06g044900
